Selenocysteinyl-tRNA(Sec) biosynthesis in Mycena sanguinolenta

Class: Aminoacyl-tRNA biosynthesis. Proteins placed by automatic annotation (unreviewed entries).

Other members. Genes: MSAN_02141600 (A0A8H7CK94), MSAN_01288300 (A0A8H7D5A8), MSAN_00922200 (A0A8H7DC40)
